# Cell cycle organisation > mitosis and meiosis > metaphase to anaphase transition > Anaphase-Promoting Complex/Cyclosome (APC/C)-dependent ubiquitination > E2 ubiquitin-conjugating protein

Organism: Oryza brachyantha
Source: MapMan bin assignment (PLAZA 5.0)

Genes assigned to this bin (1):
- OB01G21070

Identifier: 13.3.3.1.2
Parent bin: Cell cycle organisation > mitosis and meiosis > metaphase to anaphase transition > Anaphase-Promoting Complex/Cyclosome (APC/C)-dependent ubiquitination
